# Solute transport > channels > ligand-gated cation channel (GLR)

Organism: Anthoceros agrestis
Source: MapMan bin assignment (PLAZA 5.0)

Genes assigned to this bin (1):
- AagrBONN_evm.TU.Sc2ySwM_117.3288

Identifier: 24.3.9
Parent bin: Solute transport > channels
